Organism: Paenibacillus cremeus. Proteins placed by automatic annotation (unreviewed entries).

Sub-pathway: L-cysteine from L-serine
Step 1 of 2: serine O-acetyltransferase (EC 2.3.1.30). Genes: cysE (FPZ49_28170, A0A559K376)
  L-serine + acetyl-CoA = O-acetyl-L-serine + CoA [RHEA:24560]
Step 2 of 2: cysteine synthase (EC 2.5.1.47). Genes: cysK (FPZ49_27250, A0A559K3V0), cysK (FPZ49_22575, A0A559K6B4)
  O-acetyl-L-serine + hydrogen sulfide = L-cysteine + acetate [RHEA:14829]

Pathway: L-cysteine biosynthesis (amino-acid biosynthesis) in Paenibacillus cremeus.
